2795733.3 (emmamglass/ProbioticsAndWomensHealth): Porphyrin and chlorophyll metabolism
Organism: Qaidamihabitans albus
52 reactions and 75 genes.
The model file names no subsystems; reactions are grouped by the subsystem or pathway that their identifiers have in BiGG, VMH, KEGG or MetaCyc, so a group may be only a fragment of its pathway.
Identifiers like mgry:MSR1_01410 are KEGG genes, often of other species, which seem to stand in for this genome's matching genes.

reaction | equation | compartment | EC | gene rule | PMID
rxn38136_c: (S)-4-Amino-5-oxopentanoate 4,5-aminomutase | L-Glutamate1-semialdehyde <=> 5-Aminolevulinate | cytosol | 5.4.3.8 | mgry:MSR1_01410 or apre:CNX65_15855 or kal:KALB_8419 or amyy:YIM_45250 or pmad:BAY61_22895 or svt:SVTN_36005 | -
rxn28081_c: 5-Aminolevulinate hydro-lyase(adding 5-aminolevulinate and | 2 5-Aminolevulinate => 2 H2O + H+ + Porphobilinogen | cytosol | 4.2.1.24 | svi:Svir_02880 | -
rxn30743_c: (4-[2-carboxyethyl]-3-[carboxymethyl]pyrrol-2-yl)methyltransferase (hydrolysing) | 4 Porphobilinogen + H2O => 4 NH3 + Hydroxymethylbilane | cytosol | 2.5.1.61, 4.3.1.8 | amq:AMETH_0450 | -
rxn31104_c: Hydroxymethylbilane hydro-lyase(cyclizing) | Hydroxymethylbilane <=> H2O + UroporphyrinogenIII | cytosol | 4.2.1.75 | tbc:A0O31_00793 or talb:FTW19_05130 or ial:IALB_0540 or pmad:BAY61_02000 or amq:AMETH_1014 or amq:AMETH_1022 or tez:BKM78_05065 | -
rxn35413_c: Uroporphyrinogen Methyltransferase | UroporphyrinogenIII + 2 S-Adenosyl-L-methionine <=> 2 S-Adenosyl-homocysteine + H+ + Precorrin 2 | cytosol | 2.1.1.107 | bsau:DWV08_06850 or pmad:BAY61_17295 or pmad:BAY61_02000 | -
rxn07587_c: S-Adenosyl-L-Methionine:Cobalt-Precorrin-5B (C1)-Methyltransferase | Cobalt-precorrin 5B + S-Adenosyl-L-methionine <=> Cobalt-precorrin 6 + S-Adenosyl-homocysteine + H+ | cytosol | 2.1.1.195 | fpr:FP2_02770 or pmad:BAY61_06085 or fpa:FPR_29210 or pth:PTH_0951 or fpra:CG447_11805 | -
rxn03491_c: S-Adenosyl-L-Methionine:1-Precorrin-6Y C5,15-Methyltransferase (C-12-Decarboxylating) | Precorrin 6B + 2 S-Adenosyl-L-methionine <=> Precorrin 8 + CO2 + 2 S-Adenosyl-homocysteine + 2 H+ | cytosol | 2.1.1.132 | afo:Afer_0808 or rub:GBA63_05945 or amq:AMETH_5458 | -
rxn03514_c: S-adenosyl-L-methionine:precorrin-4 C11 methyltransferase | Precorrin 4 + S-Adenosyl-L-methionine <=> Precorrin 5 + S-Adenosyl-homocysteine + H+ | cytosol | 2.1.1.133 | pmad:BAY61_06090 | -
rxn30072_c: Precorrin-4 C11-Methyltransferase | Cobalt-precorrin 4 + S-Adenosyl-L-methionine <=> Cobalt-precorrin 5 + S-Adenosyl-homocysteine | cytosol | 2.1.1.133 | pmad:BAY61_06090 | -
rxn03513_c: S-Adenosyl-L-methionine:precorrin-3B C17-methyltransferase | Precorrin 3B + S-Adenosyl-L-methionine <=> Precorrin 4 + S-Adenosyl-homocysteine + 2 H+ | cytosol | 2.1.1.131 | pmad:BAY61_06070 | -
rxn04047_c: precorrin-3B C17-methyltransferase | Cobalt-precorrin 3 + S-Adenosyl-L-methionine <=> Cobalt-precorrin 4 + S-Adenosyl-homocysteine + H+ | cytosol | 2.1.1.131 | pmad:BAY61_06070 | -
rxn02775_c: S-Adenosyl-L-methionine:precorrin-4 C20-methyltransferase | S-Adenosyl-L-methionine + Precorrin 2 <=> Precorrin 3A + S-Adenosyl-homocysteine + H+ | cytosol | 2.1.1.130 | pmad:BAY61_06070 | -
rxn14270_c: S-adenosyl-L-methionine:cobalt-factor-II C20-methyltransferase | S-Adenosyl-L-methionine + Cobalt-precorrin 2 <=> Cobalt-factor III + S-Adenosyl-homocysteine + H+ | cytosol | 2.1.1.151 | pmad:BAY61_06070 | -
rxn03534_c: Precorrin 5 <=> Precorrin 6X | H2O + S-Adenosyl-L-methionine + Precorrin 5 <=> S-Adenosyl-homocysteine + Acetate + 2 H+ + Precorrin 6A | cytosol | 2.1.1.152 | mbry:B1812_16085 | -
rxn03492_c: precorrin-6Y:NADP+ oxidoreductase | NADP + Precorrin 6B <=> Precorrin 6A + NADPH + H+ | cytosol | 1.3.1.54 | amyy:YIM_35530 | -
rxn03532_c: precorrin-3A,NADH:oxygen oxidoreductase (20-hydroxylating) | Precorrin 3A + NADH + O2 + 2 H+ <=> Precorrin 3B + H2O + NAD | cytosol | 1.14.13.83 | pmad:BAY61_06060 | -
rxn03512_c: Precorrin 8X 11,12-methylmutase | 3 H+ + Precorrin 8 <=> Hydrogenobyrinate | cytosol | 5.4.1.2, 5.4.99.61 | amd:AMED_7062 or riv:Riv7116_4739 | -
rxn06887_c: rxn06887 | Hydrogenobyrinate + 2 H2O + 2 ATP + 2 L-Glutamine <=> Hydrogenobyrinate diamide + 2 ADP + 2 Phosphate + 2 L-Glutamate + 2 H+ | cytosol | 6.3.5.9 | amq:AMETH_5455 | -
rxn06979_c: Cobyrinate:L-Glutamine Amido-Ligase (Adp-Forming) | Cobyrinate + 2 H2O + 2 ATP + 2 L-Glutamine <=> Cob(II)yrinate diamide + 2 ADP + 2 Phosphate + 2 L-Glutamate + 2 H+ | cytosol | 6.3.5.11 | amq:AMETH_5455 | -
rxn03540_c: adenosylcobyric acid synthase (glutamine-hydrolysing) | 4 H2O + 4 ATP + 4 L-Glutamine + Adenosyl cobyrinate diamide <=> Adenosylcobyric acid + 4 ADP + 4 Phosphate + 4 L-Glutamate + 4 H+ | cytosol | 6.3.5.10 | pmad:BAY61_07190 | -
rxn24142_c: Adenosylcobinamide-Phosphate Synthase | (R)-1-Aminopropan-2-yl phosphate + Adenosylcobyric acid + ATP <=> Adenosyl cobinamide phosphate + ADP + Phosphate + H+ | cytosol | 6.3.1.10 | pmad:BAY61_04430 or pmad:BAY61_06140 | -
rxn04413_c: rxn04413 | GTP + Adenosyl cobinamide <=> GDP + H+ + Adenosyl cobinamide phosphate | cytosol | 2.7.1.156 | req:REQ_39280 or pmad:BAY61_06135 or adg:Adeg_1704 | -
rxn03537_c: Adenosyl cobinamide phosphate guanyltransferase | GTP + Adenosyl cobinamide phosphate <=> Adenosylcobinamide-GDP + PPi | cytosol | 2.7.7.62 | req:REQ_39280 or pmad:BAY61_06135 or adg:Adeg_1704 | -
rxn19322_c: Cobs | alpha-Ribazole + Adenosylcobinamide-GDP <=> Calomide + H+ + GMP | cytosol | 2.7.8.26 | amq:AMETH_5451 | -
rxn08194_c: Atp:Cob(I)Alamin Co-Beta-Adenosyltransferase | Cbl + ATP <=> Calomide + Triphosphate | cytosol | 2.5.1.17 | amq:AMETH_1361 or amq:AMETH_5456 or tto:Thethe_02117 | -
rxn05029_c: ATP:cobinamide Cobeta-adenosyltransferase | Cobinamide + ATP <=> Triphosphate + Adenosyl cobinamide | cytosol | 2.5.1.17 | amq:AMETH_1361 or amq:AMETH_5456 or tto:Thethe_02117 | -
rxn03535_c: ATP:cob(I)yrinic acid-a,c-diamide Cobeta-adenosyltransferase | Cob(I)yrinate diamide + ATP <=> Adenosyl cobyrinate diamide + Triphosphate | cytosol | 2.5.1.17 | amq:AMETH_1361 or amq:AMETH_5456 or tto:Thethe_02117 | -
rxn05054_c: adenosylcobyric acid:(R)-1-aminopropan-2-ol ligase (ADP-forming) | 1-Aminopropan-2-ol + ATP + Adenosylcobyric acid <=> Adenosyl cobinamide + ADP + Phosphate + H+ | cytosol | 6.3.1.10 | pmad:BAY61_04430 or pmad:BAY61_06140 | -
rxn03536_c: Adenosyl cobinamide kinase | Adenosyl cobinamide + ATP <=> Adenosyl cobinamide phosphate + ADP + H+ | cytosol | 2.7.1.156 | req:REQ_39280 or pmad:BAY61_06135 or adg:Adeg_1704 | -
rxn10476_c: Hydrogenobyrinic-Acid-A,C-Diamide:Cobalt Cobalt-Ligase (Adp-Forming) | H2O + ATP + Co2+ + Hydrogenobyrinate diamide <=> ADP + Phosphate + 5 H+ + Cob(II)yrinate diamide | cytosol | 6.6.1.2 | rjg:CCGE525_19150 or pmad:BAY61_06055 | -
rxn04050_c: precorrin-6A reductase | NADPH + 2 H+ + Cobalt-precorrin 6 <=> Cobalt-precorrin 6B + NADP | cytosol | 1.3.1.54 | amyy:YIM_35530 | -
rxn02774_c: S-Adenosyl-L-methionine:uroporphyrin-III C-methyltransferase | Precorrin 2 + NAD <=> Sirohydrochlorin + NADH + 2 H+ | cytosol | 1.3.1.76 | bsau:DWV08_06850 or pmad:BAY61_17295 | -
rxn28987_c: Sirohydrochlorin Ferrochelatase | Sirohydrochlorin + Fe2+ <=> Siroheme + 2 H+ | cytosol | 4.99.1.4 | bsau:DWV08_06850 or pmad:BAY61_17295 | -
rxn37661_c: Anaerobic Cobalt Chelatase | Co2+ + Sirohydrochlorin <=> Cobalt-precorrin 2 + 2 H+ | cytosol | 4.99.1.3 | lgo:JCM16774_2166 or mcab:HXZ27_14575 or kal:KALB_1452 | -
rxn27432_c: Uroporphyrinogen Iii Decarboxylase | 4 H+ + UroporphyrinogenIII => CoproporphyrinogenIII + 4 CO2 | cytosol | 4.1.1.37 | amd:AMED_2643 | -
rxn32318_c: Coproporphyrinogen-Iii:S-Adenosyl-L-Methionine Oxidoreductase(Decarboxylating) | 2 S-Adenosyl-L-methionine + CoproporphyrinogenIII <=> 2 CO2 + 2 L-Methionine + ProtoporphyrinogenIX + 2 5'-Deoxyadenosine | cytosol | 1.3.98.3, 1.3.99.22 | tro:trd_1436 | -
rxn31241_c: Protoporphyrinogen Oxidase (Ppox) | 2 ProtoporphyrinogenIX + 3 O2 <=> 6 H2O + 2 Protoporphyrin | cytosol | 1.3.3.4 | dwd:DSCW_26300 or pmad:BAY61_11310 or lxx:Lxx01060 | -
rxn30378_c: FCLT | Protoporphyrin + Fe2+ <=> Heme + 2 H+ | cytosol | 4.99.1.1 | aab:A4R43_11015 or aji:C0Z10_02090 | -
rxn38143_c: Heme O Biosynthesis | H2O + Heme + Farnesyldiphosphate <=> hemeO + PPi + H+ | cytosol | 2.5.1.- | pmad:BAY61_19735 | -
rxn38539_c: Magnesium-protoporphyrin IX chelatase | Mg + H2O + ATP + Protoporphyrin <=> Mg-protoporphyrin IX + ADP + Phosphate + 3 H+ | cytosol | 6.6.1.1 | amq:AMETH_5457 or mtuh:I917_06755 or mka:MK0192 or pmad:BAY61_17065 | -
rxn38087_c: CobT | Dimethylbenzimidazole + Nicotinate ribonucleotide <=> alpha-Ribazole 5'-phosphate + H+ + Niacin | cytosol | 2.4.2.21 | bpl:BURPS1106A_1037 or amyy:YIM_12260 or bpsa:BBU_1201 or pmad:BAY61_06130 | -
rxn03150_c: alpha-ribazole 5-phosphate phosphatase | H2O + alpha-Ribazole 5'-phosphate => alpha-Ribazole + Phosphate | cytosol | 3.1.3.73 | pmad:BAY61_04460 or tsm:ASU32_15100 or mchi:AN480_24395 | -
rxn28309_c: RXN-5285 | Divinylprotochlorophyllide + NADPH + H+ <=> Divinyl chlorophyllide a + NADP | cytosol | 1.3.1.33 | synd:KR52_03095 or cgc:Cyagr_2400 | -
rxn28310_c: 4VCR | NADP + Chlorophyllide <=> NADPH + H+ + Divinyl chlorophyllide a | cytosol | 1.3.1.75 | syd:Syncc9605_1613 or pns:A9D12_07260 | -
rxn02716_c: Chlorophyllide-a:NADP+ 7,8-oxidoreductase | Chlorophyllide + NADP <=> Protochlorophyllide + NADPH + H+ | cytosol | 1.3.1.33 | synd:KR52_03095 or cgc:Cyagr_2400 | -
rxn04705_c: chlorophyllide-a:NADP+ oxidoreductase | NADPH + H+ + Divinylprotochlorophyllide <=> NADP + Protochlorophyllide | cytosol | 1.3.1.75 | syd:Syncc9605_1613 or pns:A9D12_07260 | -
rxn31826_c: Ferroxidase, Iron Ii:Oxygen Oxidoreductase | O2 + 4 H+ + 4 Fe2+ <=> 4 fe3 + 2 H2O | cytosol | 1.16.3.1 | pmad:BAY61_00600 or sace:GIY23_12550 | -
rxn01724_c: Bilirubin:oxygen oxidoreductase | 2 Bilirubin + O2 => 2 Biliverdin + 2 H2O | cytosol | 1.3.3.5 | pue:FV140_01735 | -
rxn35415_c: RXN-10642 | UroporphyrinogenI + 4 H+ => CoproporphyrinogenI + 4 CO2 | cytosol | 4.1.1.37 | amd:AMED_2643 | -
rxn28350_c: RXN-7674 | Chlorophyllide b + H+ + Phytyl diphosphate <=> Chlorophyll b + PPi | cytosol | 2.5.1.-, 2.5.1.62 | roh:FIU89_14080 | -
rxn38543_c: RXN1F-66 | H+ + Chlorophyllide + Phytyl diphosphate <=> Chlorophyll a + PPi | cytosol | 2.5.1.62 | roh:FIU89_14080 | -
rxn04052_c: precorrin-8X methylmutase | Cobalt-precorrin 8 <=> H+ + Cobyrinate | cytosol | 5.4.1.2, 5.4.99.60 | amd:AMED_7062 or riv:Riv7116_4739 | -

Genes: aab:A4R43_11015, aji:C0Z10_02090, mgry:MSR1_01410, apre:CNX65_15855, kal:KALB_8419, amyy:YIM_45250, pmad:BAY61_22895, svt:SVTN_36005, fpr:FP2_02770, pmad:BAY61_06085, fpa:FPR_29210, pth:PTH_0951, fpra:CG447_11805, bpl:BURPS1106A_1037, amyy:YIM_12260, bpsa:BBU_1201, pmad:BAY61_06130, amq:AMETH_5451, synd:KR52_03095, cgc:Cyagr_2400, bsau:DWV08_06850, pmad:BAY61_17295, pmad:BAY61_02000, tbc:A0O31_00793, talb:FTW19_05130, ial:IALB_0540, amq:AMETH_1014, amq:AMETH_1022, tez:BKM78_05065, afo:Afer_0808, rub:GBA63_05945, amq:AMETH_5458, lgo:JCM16774_2166, mcab:HXZ27_14575, kal:KALB_1452, amq:AMETH_0450, pmad:BAY61_04460, tsm:ASU32_15100, mchi:AN480_24395, pmad:BAY61_00600, sace:GIY23_12550, syd:Syncc9605_1613, pns:A9D12_07260, pmad:BAY61_04430, pmad:BAY61_06140, amq:AMETH_5457, mtuh:I917_06755, mka:MK0192, pmad:BAY61_17065, pmad:BAY61_19735, amq:AMETH_5455, svi:Svir_02880, dwd:DSCW_26300, pmad:BAY61_11310, lxx:Lxx01060, pue:FV140_01735, amyy:YIM_35530, amd:AMED_2643, rjg:CCGE525_19150, pmad:BAY61_06055, amq:AMETH_1361, amq:AMETH_5456, tto:Thethe_02117, req:REQ_39280, pmad:BAY61_06135, adg:Adeg_1704, tro:trd_1436, pmad:BAY61_07190, pmad:BAY61_06060, pmad:BAY61_06090, pmad:BAY61_06070, roh:FIU89_14080, amd:AMED_7062, riv:Riv7116_4739, mbry:B1812_16085